Organism: Brassica rapa
Source: MapMan bin assignment (PLAZA 5.0)

ATPase component (3):
BraA04t16041Z, BraA04t16042Z, BraA09t40472Z

Component ARP5 (1):
BraA05t22499Z

Component ARP8 (1):
BraA02t05994Z

Component IES6 (2):
BraA01t00010Z, BraA07t28089Z

Component IES2 (5):
BraA05t19053Z BraA01t04422Z BraA03t12660Z BraA03t11809Z BraA01t02890Z

MapMan bin: Chromatin organisation > nucleosome remodeling > INO80 chromatin remodeling complex
Identifier: 12.4.3
Parent bin: Chromatin organisation > nucleosome remodeling
Child terms with annotated genes: Chromatin organisation > nucleosome remodeling > INO80 chromatin remodeling complex > ATPase component Ino80 (3); Chromatin organisation > nucleosome remodeling > INO80 chromatin remodeling complex > component ARP5 (1); Chromatin organisation > nucleosome remodeling > INO80 chromatin remodeling complex > component ARP8 (1); Chromatin organisation > nucleosome remodeling > INO80 chromatin remodeling complex > component IES6 (2); Chromatin organisation > nucleosome remodeling > INO80 chromatin remodeling complex > component IES2 (5)
